# RNA degradation - Candidatus Melainabacteria bacterium MEL.A1
KEGG pathway mbf03018
Organism: Candidatus Melainabacteria bacterium MEL.A1 (Prokaryotes > Bacteria > Melainabacteria > unclassified Melainabacteria)
Derived from the reference map by orthology, which does not show that the pathway is active here.
Class: Genetic Information Processing > Folding, sorting and degradation

## Genes
* BHV42_09170: hypothetical protein [K08300; EC 3.1.26.12]
* BHV42_05680: phosphopyruvate hydratase [K01689; EC 4.2.1.11]
* BHV42_02190: polyribonucleotide nucleotidyltransferase [K00962; EC 2.7.7.8]
* BHV42_03340: ribonuclease Y [K18682; EC 3.1.-.-]
* BHV42_06765: molecular chaperone DnaK [K04043]
* BHV42_08740: chaperonin GroL [K04077; EC 5.6.1.7]
